Pathway: Biosynthesis of various plant secondary metabolites - Dyadobacter fanqingshengii
KEGG pathway dfq00999
Organism: Dyadobacter fanqingshengii (Prokaryotes > Bacteria > Bacteroidota > Dyadobacter)
Derived from the reference map by orthology, which does not show that the pathway is active here.
Class: Metabolism > Biosynthesis of other secondary metabolites

Reactions:
* L-Methionine => S-Adenosyl-L-methionine. Orthophosphate + Diphosphate + S-Adenosyl-L-methionine <=> ATP + L-Methionine + H2O (R00177, EC 2.5.1.6). Catalysed by S-adenosylmethionine synthetase: metK (NFI81_22595).
* cis-beta-D-Glucosyl-2-hydroxycinnamate => cis-2-Hydroxycinnamate. cis-beta-D-Glucosyl-2-hydroxycinnamate + H2O <=> cis-2-Hydroxycinnamate + D-Glucose (R04998, EC 3.2.1.21). Catalysed by beta-glucosidase: NFI81_13995.
